visceral heterotaxy 12
Mus musculus, Rat Genome Database disease ontology annotations

A visceral heterotaxy that is characterized by defects in the asymmetric positioning of visceral organs across the left-right axis, known as laterality defects and that has material basis in homozygous or compound heterozygous mutation in the CIROP gene on chromosome 14q11.

Identifier: DOID:0051026
Synonyms: HTX12; Visceral Heterotaxy 12, Autosomal
Parent terms: is a autosomal recessive disease; is a Visceroatrial Heterotaxy, Autosomal Recessive
Evidence codes: ISO sequence orthology

Genes annotated directly (1):
- Cirop (ciliated left-right organizer metallopeptidase): ISO from OMIM; ISO from ClinVar PMID:25741868
